# Sphingolipid metabolism - Drosophila yakuba
KEGG pathway dya00600
Organism: Drosophila yakuba (Eukaryotes > Animals > Insects > Diptera)
Derived from the reference map by orthology, which does not show that the pathway is active here.
Class: Metabolism > Lipid metabolism

Sphingosine biosynthesis (module M00099, complete in this genome)
1. Palmitoyl-CoA => 3-Dehydrosphinganine. Palmitoyl-CoA + L-Serine <=> 3-Dehydrosphinganine + CoA + CO2 (R01281, EC 2.3.1.50). Catalysed by serine palmitoyltransferase: Dyak_GE12518, Dyak_GE21012.
2. 3-Dehydrosphinganine => Sphinganine. Sphinganine + NADP+ <=> 3-Dehydrosphinganine + NADPH + H+ (R02978, EC 1.1.1.102). Catalysed by 3-dehydrosphinganine reductase: Dyak_GE10721.
3. Sphinganine => Dihydroceramide. Acyl-CoA + Sphinganine <=> CoA + Dihydroceramide (R06517, EC 2.3.1.291). Catalysed by sphingoid base N-palmitoyltransferase: Dyak_GE16474.
4. Dihydroceramide => N-Acylsphingosine. Dihydroceramide + 2 Ferrocytochrome b5 + Oxygen + 2 H+ <=> N-Acylsphingosine + 2 Ferricytochrome b5 + 2 H2O (R06519, EC 1.14.19.17). Catalysed by sphingolipid 4-desaturase/C4-monooxygenase: Dyak_ifc (Dyak_GE25800).
5. N-Acylsphingosine => Sphingosine. N-Acylsphingosine + H2O <=> Fatty acid + Sphingosine (R01494, EC 3.5.1.23). Catalysed by alkaline ceramidase: Dyak_GE13293; neutral ceramidase: Dyak_CDase (Dyak_GE10878).

Sphingosine degradation (module M00100, complete in this genome)
1. Sphingosine => Sphingosine 1-phosphate. Sphingosine + ATP <=> Sphingosine 1-phosphate + ADP (R01926, EC 2.7.1.91). Catalysed by sphingosine kinase: Dyak_GE15936, Dyak_GE20353.
2. Sphingosine 1-phosphate => Ethanolamine phosphate. Sphingosine 1-phosphate <=> Ethanolamine phosphate + Hexadecenal (R06516, EC 4.1.2.27). Catalysed by sphinganine-1-phosphate aldolase: Dyak_GE14215.

Further reactions
  N-Acylsphingosine => Glucosylceramide. UDP-glucose + N-Acylsphingosine <=> UDP + Glucosylceramide (R01497, EC 2.4.1.80). Catalysed by ceramide glucosyltransferase: Dyak_GE12238.
  Dihydroceramide => Sphinganine. Dihydroceramide + H2O <=> Fatty acid + Sphinganine (R06518, EC 3.5.1.23). Catalysed by neutral ceramidase: Dyak_CDase.
  Sphinganine => Sphinganine 1-phosphate. ATP + Sphinganine <=> ADP + Sphinganine 1-phosphate (R02976, EC 2.7.1.91). Catalysed by sphingosine kinase: Dyak_GE15936, Dyak_GE20353.
  Sphinganine 1-phosphate => Ethanolamine phosphate. Sphinganine 1-phosphate <=> Ethanolamine phosphate + Hexadecanal (R02464, EC 4.1.2.27). Catalysed by sphinganine-1-phosphate aldolase: Dyak_GE14215.
  Sphinganine 1-phosphate => Sphinganine. Sphinganine 1-phosphate + H2O <=> Sphinganine + Orthophosphate (R06520, EC 3.1.3.4). Catalysed by phospholipid phosphatase: Dyak_GE19275, Dyak_GE19504, Dyak_GE19505, Dyak_GE19506, Dyak_GE19507, Dyak_GE19508, Dyak_GE22302, Dyak_GE23017, Dyak_GE23018, Dyak_GE23019, Dyak_GE23020.
  Phytoceramide => Phytosphingosine. Phytoceramide + H2O <=> Fatty acid + Phytosphingosine (R06528, EC 3.5.1.23). Catalysed by neutral ceramidase: Dyak_CDase.
  N-Acylsphingosine => Ceramide 1-phosphate. ATP + N-Acylsphingosine <=> ADP + Ceramide 1-phosphate (R01495, EC 2.7.1.138). Catalysed by ceramide kinase: Dyak_GE25291.
  Ceramide 1-phosphate => N-Acylsphingosine. Ceramide 1-phosphate + H2O <=> N-Acylsphingosine + Orthophosphate (R06522, EC 3.1.3.4). Catalysed by phospholipid phosphatase: Dyak_GE19275, Dyak_GE19504, Dyak_GE19505, Dyak_GE19506, Dyak_GE19507, Dyak_GE19508, Dyak_GE22302, Dyak_GE23017, Dyak_GE23018, Dyak_GE23019, Dyak_GE23020.
  N-Acylsphingosine => Ceramide phosphoethanolamine. CDP-ethanolamine + N-Acylsphingosine <=> CMP + Ceramide phosphoethanolamine (R01503, EC 2.7.8.48). Catalysed by ceramide phosphoethanolamine synthase: Dyak_GE11520.
  Sphingomyelin => N-Acylsphingosine. Sphingomyelin + H2O <=> N-Acylsphingosine + Choline phosphate (R02541, EC 3.1.4.12). Catalysed by sphingomyelin phosphodiesterase: Dyak_GE14393; sphingomyelin phosphodiesterase 2: Dyak_GE29054; sphingomyelin phosphodiesterase 4: Dyak_GE10077.
  N-Acylsphingosine => Ceramide phosphoethanolamine. Phosphatidylethanolamine + N-Acylsphingosine <=> Ceramide phosphoethanolamine + 1,2-Diacyl-sn-glycerol (R13541, EC 2.7.8.48). Catalysed by ceramide phosphoethanolamine synthase / phosphatidylethanolamine phospholipase C: Dyak_GE20416.
  Sphingosine => N-Acylsphingosine. Acyl-CoA + Sphingosine <=> CoA + N-Acylsphingosine (R01496, EC 2.3.1.291). Catalysed by sphingoid base N-palmitoyltransferase: Dyak_GE16474.
  Glucosylceramide => N-Acylsphingosine. Glucosylceramide + H2O <=> D-Glucose + N-Acylsphingosine (R01498, EC 3.2.1.45). Catalysed by glucosylceramidase: Dyak_GE10384, Dyak_GE10386; non-lysosomal glucosylceramidase: Dyak_GE19029.
  Lactosylceramide => Glucosylceramide. Lactosylceramide + H2O <=> Glucosylceramide + D-Galactose (R03355, EC 3.2.1.23). Catalysed by beta-galactosidase: Dyak_GE18961, Dyak_GE26154.
  Gangliotriaosylceramide-II3 sulfate => Lactosylceramide sulfate. Gangliotriaosylceramide-II3 sulfate + H2O <=> Lactosylceramide sulfate + N-Acetyl-D-galactosamine (R12963, EC 3.2.1.52). Catalysed by hexosaminidase: Dyak_GE15800, Dyak_GE21437.
  Sphingosine 1-phosphate => Sphingosine. Sphingosine 1-phosphate + H2O <=> Sphingosine + Orthophosphate (R06521, EC 3.1.3.4). Catalysed by phospholipid phosphatase: Dyak_GE19275, Dyak_GE19504, Dyak_GE19505, Dyak_GE19506, Dyak_GE19507, Dyak_GE19508, Dyak_GE22302, Dyak_GE23017, Dyak_GE23018, Dyak_GE23019, Dyak_GE23020.
  Globoside => alpha-D-Galactosyl-(1->4)-beta-D-galactosyl-(1->4)-beta-D-glucosyl-(1<->1)-ceramide. alpha-D-Galactosyl-(1->4)-beta-D-galactosyl-(1->4)-beta-D-glucosyl-(1<->1)-ceramide + N-Acetyl-D-galactosamine <=> Globoside + H2O (R04184, EC 3.2.1.52). Catalysed by hexosaminidase: Dyak_GE15800, Dyak_GE21437.
  D-Galactosyl-N-acetyl-D-galactosaminyl-(N-acetylneuraminyl)-D-galactosyl-D-glucosylceramide => N-Acetyl-D-galactosaminyl-(N-acetylneuraminyl)-D-galactosyl-D-glucosylceramide. D-Galactosyl-N-acetyl-D-galactosaminyl-(N-acetylneuraminyl)-D-galactosyl-D-glucosylceramide + H2O <=> N-Acetyl-D-galactosaminyl-(N-acetylneuraminyl)-D-galactosyl-D-glucosylceramide + D-Galactose (R04633, EC 3.2.1.23). Catalysed by beta-galactosidase: Dyak_GE18961, Dyak_GE26154.
  N-Acetyl-D-galactosaminyl-(N-acetylneuraminyl)-D-galactosyl-D-glucosylceramide => GM3. N-Acetyl-D-galactosaminyl-(N-acetylneuraminyl)-D-galactosyl-D-glucosylceramide + H2O <=> GM3 + N-Acetyl-D-galactosamine (R04586, EC 3.2.1.52). Catalysed by hexosaminidase: Dyak_GE15800, Dyak_GE21437.
  GA1 => GA2. GA1 + H2O <=> GA2 + D-Galactose (R05112, EC 3.2.1.23). Catalysed by beta-galactosidase: Dyak_GE18961, Dyak_GE26154.
  GA2 => Lactosylceramide. GA2 + H2O <=> Lactosylceramide + N-Acetyl-D-galactosamine (R03492, EC 3.2.1.52). Catalysed by hexosaminidase: Dyak_GE15800, Dyak_GE21437.
  D-Glucosylsphingosine => Sphingosine. D-Glucosylsphingosine + H2O <=> D-Glucose + Sphingosine (R13178, EC 3.2.1.45). Catalysed by glucosylceramidase: Dyak_GE10384, Dyak_GE10386; non-lysosomal glucosylceramidase: Dyak_GE19029.

Other genes on the map
  Dyak_GE23352: uncharacterized protein [K12382]

Modules complete in this genome
  Sphingosine biosynthesis (M00099)
  Sphingosine degradation (M00100)
  Ceramide biosynthesis (M00094)
